Organism: Upupa epops. Proteins placed by automatic annotation (unreviewed entries).

Sub-pathway: UMP from uridine
Step 1 of 1: uridine/cytidine kinase (EC 2.7.1.48). Genes: Uckl1_0 (UPUEPO_R13301, A0A7K6AW20), Uck1 (UPUEPO_R09345, A0A7K6B1K9), Uck2 (UPUEPO_R02264, A0A7K6B4L4)
  uridine + ATP = UMP + ADP + H(+) [RHEA:16825]
  cytidine + ATP = CMP + ADP + H(+) [RHEA:24674]
Step 1 of 1: uridine/cytidine kinase (EC 2.7.1.48). Genes: Uckl1_1 (UPUEPO_R00488, A0A7K6BBY9)
  cytidine + ATP = CMP + ADP + H(+) [RHEA:24674]
  uridine + ATP = UMP + ADP + H(+) [RHEA:16825]

Sub-pathway: uracil from uridine (phosphorylase route)
Step 1 of 1: uridine phosphorylase (EC 2.4.2.3); pyrimidine-nucleoside phosphorylase (EC 2.4.2.2). Genes: Upp1 (UPUEPO_R11033, A0A7K6AL11)
  uridine + phosphate = alpha-D-ribose 1-phosphate + uracil [RHEA:24388]
  2'-deoxyuridine + phosphate = 2-deoxy-alpha-D-ribose 1-phosphate + uracil [RHEA:22824]

Pathway: UMP biosynthesis via salvage pathway (pyrimidine metabolism) in Upupa epops.
